# MAC (Membrane Attack Complex)

Organism: Rattus norvegicus

## Subunits
Complement component C6 (C6, UniProt Q811M5). Constituent of the membrane attack complex (MAC) that plays a key role in the innate and adaptive immune response by forming pores in the plasma membrane of target cells.
Complement component C8 beta chain (C8b, UniProt Q5EB58). Constituent of the membrane attack complex (MAC) that plays a key role in the innate and adaptive immune response by forming pores in the plasma membrane of target cells.
Complement component C9 (C9, UniProt Q62957). Constituent of the membrane attack complex (MAC) that plays a key role in the innate and adaptive immune response by forming pores in the plasma membrane of target cells. C9 is the pore-forming subunit of the MAC.
Complement C3 (C3, UniProt Q9QV58). C3 plays a central role in the activation of the complement system. Its processing by C3 convertase is the central reaction in both classical and alternative complement pathways. After activation C3b can bind covalently, via its reactive thioester, to cell surface carbohydrates or immune aggregates.

## Reactions it takes part in
Complement component C9 + [Complement component C8 :C5,C6,C7 convertase] => MAC (Membrane Attack Complex)

## Regulation
Complement C5b activates (+) MAC (Membrane Attack Complex)